Coenzyme A biosynthesis in Effusibacillus lacus

Class: Cofactor biosynthesis. Proteins placed by automatic annotation (unreviewed entries).

Sub-pathway: CoA from (R)-pantothenate
Step 1 of 5: pantothenate kinase (EC 2.7.1.33). Genes: coaX (EFBL_0254, A0A292YC10)
  (R)-pantothenate + ATP = (R)-4'-phosphopantothenate + ADP + H(+) [RHEA:16373]
Step 4 of 5: pantetheine-phosphate adenylyltransferase (EC 2.7.7.3). Genes: coaD (EFBL_2039, A0A292YDN7)
  (R)-4'-phosphopantetheine + ATP + H(+) = 3'-dephospho-CoA + diphosphate [RHEA:19801]
Step 5 of 5: dephospho-CoA kinase (EC 2.7.1.24). Genes: coaE (A0A292YI16)
  3'-dephospho-CoA + ATP = ADP + CoA + H(+) [RHEA:18245]
